Organism: Ancylomarina salipaludis. Proteins placed by automatic annotation (unreviewed entries).

Sub-pathway: CMP-3-deoxy-D-manno-octulosonate from 3-deoxy-D-manno-octulosonate and CTP
Step 1 of 1: 3-deoxy-manno-octulosonate cytidylyltransferase (EC 2.7.7.38). Genes: kdsB (EO244_15860, A0A4Q1JI04)
  3-deoxy-alpha-D-manno-oct-2-ulosonate + CTP = CMP-3-deoxy-beta-D-manno-octulosonate + diphosphate [RHEA:23448]

Pathway: CMP-3-deoxy-D-manno-octulosonate biosynthesis (nucleotide-sugar biosynthesis) in Ancylomarina salipaludis.
